Organism: Lutispora thermophila DSM 19022. Proteins placed by automatic annotation (unreviewed entries).

Member: ribonucleoside-diphosphate reductase (EC 1.17.4.1). Genes: SAMN02745176_03181 (A0A1M6IBZ4)
  a 2'-deoxyribonucleoside 5'-diphosphate + [thioredoxin]-disulfide + H2O = a ribonucleoside 5'-diphosphate + [thioredoxin]-dithiol [RHEA:23252]

Pathway: DNA replication (genetic information processing) in Lutispora thermophila DSM 19022.
